# Sesquiterpenoid and triterpenoid biosynthesis - Pandoraea sputorum
KEGG pathway pspu00909
Organism: Pandoraea sputorum (Prokaryotes > Bacteria > Betaproteobacteria > Pandoraea)
Derived from the reference map by orthology, which does not show that the pathway is active here.
Only part of this genome's gene assignments is listed here.
Class: Metabolism > Metabolism of terpenoids and polyketides

Sesquiterpenoids (C15 terpenoids) are a group of terpenoids consisting of three isoprene units. They are derive from farnesyl diphosphate (FPP) and can be cyclized to produce various skeletal structures. Sesquiterpenoid biosynthesis begins with the loss of diphosphate from FPP under the action of sesquiterpene synthesis enzymes, generating an allylic cation that is highly susceptible to intramolecular attacks. Cyclization of the farnesyl cation may take place onto either of the remaining double bonds with the result that 6-, 10-, or 11-membered rings may be formed. Many sesquiterpenoids have been isolated from plants, fungi, marine organisms, and Streptomyces species. This map shows a few examples of acyclic and cyclic sesquiterpenoids.

Reactions
* Squalene <=> Diploptene (R07322, EC 5.4.99.17). Catalysed by squalene-hopene/tetraprenyl-beta-curcumene cyclase: NA29_21045.
* Squalene => Diplopterol. Squalene + H2O <=> Diplopterol (R07323, EC 4.2.1.129). Catalysed by squalene-hopene/tetraprenyl-beta-curcumene cyclase: NA29_21045.
